Organism: Populus alba x Populus glandulosa

Ligands in cell-cell communication lists:
Pag.A10G001975.1.v3.1: listed by PlantPhoneDB; from orthologs
Pag.B10G001737.1.v3.1: listed by PlantPhoneDB; from orthologs

Receptor: Pag.A08G000961.1.v3.1